Organism: Sorghum bicolor
Source: MapMan bin assignment (PLAZA 5.0)

Adenosine dimethylase (1):
- LOC8076138 (ribosomal RNA small subunit methyltransferase)

Adenosine dimethylase (1):
LOC8077490

Adenosine dimethylase (1):
- LOC8068269 (ribosomal RNA small subunit methyltransferase, chloroplastic)

Guanosine methyltransferase (1):
- LOC8084663 (probable 18S rRNA (guanine-N(7))-methyltransferase)

C/D small nucleolar ribonucleoprotein (snoRNP) complex (9):
LOC110431124, LOC8055285, LOC8059696, LOC8065563, LOC8072268, LOC8078864, LOC8079815, LOC8082289, LOC8085664

MapMan bin: Protein biosynthesis > ribosome biogenesis > rRNA biosynthesis > post-transcriptional rRNA modification > methylation
Identifier: 17.1.1.2.1
Parent bin: Protein biosynthesis > ribosome biogenesis > rRNA biosynthesis > post-transcriptional rRNA modification
Child terms with annotated genes: Protein biosynthesis > ribosome biogenesis > rRNA biosynthesis > post-transcriptional rRNA modification > methylation > rRNA adenosine dimethylase (DIM1A) (1); Protein biosynthesis > ribosome biogenesis > rRNA biosynthesis > post-transcriptional rRNA modification > methylation > rRNA adenosine dimethylase (DIM1B) (1); Protein biosynthesis > ribosome biogenesis > rRNA biosynthesis > post-transcriptional rRNA modification > methylation > rRNA adenosine dimethylase (PFC) (1); Protein biosynthesis > ribosome biogenesis > rRNA biosynthesis > post-transcriptional rRNA modification > methylation > rRNA guanosine methyltransferase (RID2/Bud23/WBSCR22) (1); Protein biosynthesis > ribosome biogenesis > rRNA biosynthesis > post-transcriptional rRNA modification > methylation > C/D small nucleolar ribonucleoprotein (snoRNP) rRNA methylation complex (9)
